Organism: Mus musculus (translated from human by orthology)

Regulation collected from pathway and interaction resources:
- Hif1a (Hypoxia-inducible factor 1-alpha) regulates transcription of [this gene product] [HTRIdb; PMID 19828020]

Target: Odr4
Identifier: Q4PJX1
Protein name: Protein odr-4 homolog